One subsystem of AGORA2 Porphyromonas gingivalis TDC60, a genome-scale metabolic model of Porphyromonas gingivalis TDC60, version 2.01: 19 reactions and 23 genes.
Reactions are grouped by the subsystem they have in other AGORA2 strains.

- O-Acetyl-L-serine + Pyrazole ⇌ Acetate + beta-Pyrazol-1-ylalanine + proton in the cytoplasm. O3-acetyl-L-serine:pyrazole 1-(2-amino-2-carboxyethyl)transferase, encoded by WP_013815498.1.
- L-Aspartate 4-semialdehyde + Nicotinamide adenine dinucleotide phosphate + hydrogenphosphate ⇌ 4-Phospho-L-aspartate + proton + Nicotinamide adenine dinucleotide phosphate - reduced in the cytoplasm. aspartate-semialdehyde dehydrogenase (EC 1.2.1.11), encoded by 1030843.3.1638_2.peg.
- L-aspartate + ATP ⇌ 4-Phospho-L-aspartate + ADP in the cytoplasm. aspartate kinase (EC 2.7.2.4), encoded by 1030843.3.42.peg.
- proton + 3-hydroxypyruvate + Nicotinamide adenine dinucleotide - reduced ⇌ D-glycerate + Nicotinamide adenine dinucleotide in the cytoplasm. glycerate dehydrogenase (EC 1.1.1.29), encoded by PGTDC60_RS05125 or WP_013815942.1.
- Water + proton + O-Carbamoyl-L-serine ⇌ Carbon dioxide + 2 Ammonium + Pyruvate in the cytoplasm. O-carbamoyl-L-serine ammonia-lyase (decarboxylating; pyruvate-forming), encoded by WP_013815348.1.
- Water + L-Serine O-sulfate ⇌ proton + Ammonium + Pyruvate + sulfate in the cytoplasm. L-Serine-O-sulfate ammonia-lyase (pyruvate-forming), encoded by PGTDC60_RS05030.
- 3-Phospho-D-glycerate + Nicotinamide adenine dinucleotide ⇌ 3-phosphonatooxypyruvate(3-) + proton + Nicotinamide adenine dinucleotide - reduced in the cytoplasm. 3-Phospho-D-glycerateNAD+ 2-oxidoreductase (EC 1.1.1.95), encoded by 1030843.3.2112.peg.
- 3-phosphonatooxypyruvate(3-) + L-glutamate → 2-Oxoglutarate + O-Phospho-L-serine in the cytoplasm. Phosphoserine Transaminase (EC 2.6.1.52), encoded by 1030843.3.2113_2.peg.
- Water + O-Phospho-L-serine → hydrogenphosphate + L-serine in the cytoplasm. Phosphoserine Phosphatase (L-Serine) (EC 3.1.3.3), encoded by 1030843.3.1581_4.peg or 1030843.3.1715_4.peg or 1030843.3.998_4.peg.
- L-serine + 5,6,7,8-Tetrahydrofolate ⇌ Glycine + Water + 5,10-Methylenetetrahydrofolate in the cytoplasm. Glycine Hydroxymethyltransferase, Reversible (EC 2.1.2.1), encoded by 1030843.3.34.peg.
- Glycine + proton + Succinyl-CoA → 5-Amino-4-oxopentanoate + Carbon dioxide + Coenzyme A in the cytoplasm. 5-aminolevulinate synthase (EC 2.3.1.37), no gene assigned.
- Glycine + proton + Lipoylprotein → S-Aminomethyldihydrolipoylprotein + Carbon dioxide in the cytoplasm. glycine-cleavage complex (EC 1.4.4.2), encoded by PGTDC60_RS09470.
- S-Aminomethyldihydrolipoylprotein + 5,6,7,8-Tetrahydrofolate → Dihydrolipolprotein + 5,10-Methylenetetrahydrofolate + Ammonium in the cytoplasm. glycine cleavage complex (EC 2.1.2.10), encoded by (PGTDC60_RS03255 and PGTDC60_RS03815) or WP_013816098.1 or PGTDC60_RS06035.
- Dihydrolipolprotein + Nicotinamide adenine dinucleotide → proton + Lipoylprotein + Nicotinamide adenine dinucleotide - reduced in the cytoplasm. glycine-cleavage complex (EC 1.8.1.4), encoded by PGTDC60_RS08430 or (PGTDC60_RS03815 and PGTDC60_RS09470) or unknown genes and PGTDC60_RS03815).
- Acetyl-CoA + Glycine ⇌ L-2-amino-3-oxobutanoic acid + Coenzyme A in the cytoplasm. glycine C-acetyltransferase (EC 2.3.1.29), encoded by 1030843.3.1309_5.peg or 1030843.3.1556_4.peg.
- L-threonine → Acetaldehyde + Glycine in the cytoplasm. Threonine aldolase, encoded by 1030843.3.1550.peg.
- Nicotinamide adenine dinucleotide + L-threonine → L-2-amino-3-oxobutanoic acid + proton + Nicotinamide adenine dinucleotide - reduced in the cytoplasm. L-threonine dehydrogenase (EC 1.1.1.103), encoded by 1030843.3.1158.peg.
- L-threonine → 2-Oxobutanoate + Ammonium in the cytoplasm. L-Threonine Deaminase (EC 4.3.1.19), no gene assigned.
- 2-Oxobutanoate + Coenzyme A + Nicotinamide adenine dinucleotide → Carbon dioxide + Nicotinamide adenine dinucleotide - reduced + Propanoyl-CoA in the cytoplasm. 2-Oxobutanoate Dehydrogenase, Cytosolic, no gene assigned.

Genes: WP_013815498.1, 1030843.3.1638_2.peg, 1030843.3.42.peg, PGTDC60_RS09470, PGTDC60_RS03255, PGTDC60_RS03815, WP_013816098.1, PGTDC60_RS06035, PGTDC60_RS08430, 1030843.3.34.peg, 1030843.3.1309_5.peg, 1030843.3.1556_4.peg, PGTDC60_RS05125, WP_013815942.1, WP_013815348.1, 1030843.3.2112.peg, 1030843.3.2113_2.peg, 1030843.3.1581_4.peg, 1030843.3.1715_4.peg, 1030843.3.998_4.peg, PGTDC60_RS05030, 1030843.3.1550.peg, 1030843.3.1158.peg

Subsystem: Glycine, serine, alanine, and threonine metabolism